EMBL GEMs Haematospirillum jordaniae H5569: Transport, Outer Membrane Porin
Organism: Haematospirillum jordaniae H5569
55 reactions and 5 genes.
The model file names no subsystems; reactions are grouped by the subsystem or pathway that their identifiers have in BiGG, VMH, KEGG or MetaCyc, so a group may be only a fragment of its pathway.

1. LalaDgluMdap (tripeptide) transport via diffusion (extracellular to periplasm) (3PEPTtex)
   L-alanine-D-glutamate-meso-2,6-diaminoheptanedioate [extracellular space] <-> L-alanine-D-glutamate-meso-2,6-diaminoheptanedioate [periplasm]

2. LalaDgluMdapDala (pentapeptide) transport via diffusion (extracellular to periplasm) (4PEPTtex)
   L-alanine-D-glutamate-meso-2,6-diaminoheptanedioate-D-alanine [extracellular space] <-> L-alanine-D-glutamate-meso-2,6-diaminoheptanedioate-D-alanine [periplasm]

3. Acetate transport via diffusion (extracellular to periplasm) (ACtex)
   Acetate [extracellular space] <-> Acetate [periplasm]
   Genes: AY555_RS02275 [WP_066132893_1]

4. L-aspartate transport via diffusion (extracellular to periplasm) (ASPtex)
   L-Aspartate [extracellular space] <-> L-Aspartate [periplasm]

5. Butyrate transport via diffusion (extracellular to periplasm) (BUTtex)
   Butyrate (n-C4:0) [extracellular space] <-> Butyrate (n-C4:0) [periplasm]
   Genes: AY555_RS02275 [WP_066132893_1]

6. Calcium (Ca+2) transport via diffusion (extracellular to periplasm) (CA2tex), EC 3.6.3.8
   Calcium [extracellular space] <-> Calcium [periplasm]
   Genes: AY555_RS02275 [WP_066132893_1]

7. Cadmium (Cd+2) transport via diffusion (extracellular to periplasm) (CD2tex)
   Cadmium [extracellular space] <-> Cadmium [periplasm]
   Genes: AY555_RS02275 [WP_066132893_1]

8. Choline transport via diffusion (extracellular to periplasm) (CHLtex)
   Choline [extracellular space] <-> Choline [periplasm]

9. Chloride (Cl-1) transport via diffusion (extracellular to periplasm) (CLtex)
   Chloride [extracellular space] <-> Chloride [periplasm]
   Genes: AY555_RS02275 [WP_066132893_1]

10. CO2 transport via diffusion (extracellular to periplasm) (CO2tex)
   CO2 [extracellular space] <-> CO2 [periplasm]
   Genes: AY555_RS02275 [WP_066132893_1]

11. Cobalt (Co+2) transport via diffusion (extracellular to periplasm) (COBALT2tex)
   Co2+ [extracellular space] <-> Co2+ [periplasm]
   Genes: AY555_RS02275 [WP_066132893_1]

12. Copper (Cu+2) transport via diffusion (extracellular to periplasm) (CU2tex)
   Cu2+ [extracellular space] <-> Cu2+ [periplasm]
   Genes: AY555_RS02275 [WP_066132893_1]

13. Copper (Cu+1) transport via diffusion (extracellular to periplasm) (CUtex)
   Cu+ [extracellular space] <-> Cu+ [periplasm]
   Genes: AY555_RS02275 [WP_066132893_1]

14. D-arabinose transport via diffusion (extracellular to periplasm) (DARBtex)
   D Arabinose [extracellular space] <-> D Arabinose [periplasm]
   Genes: AY555_RS06775 [WP_066135044_1]

15. Ethanol transport via diffusion (extracellular to periplasm) (ETOHtex)
   Ethanol [extracellular space] <-> Ethanol [periplasm]
   Genes: AY555_RS02275 [WP_066132893_1]

16. Iron (II) transport via diffusion (extracellular to periplasm) (FE2tex)
   Fe2+ [extracellular space] <-> Fe2+ [periplasm]
   Genes: AY555_RS02275 [WP_066132893_1]

17. Iron (III) transport via diffusion (extracellular to periplasm) (FE3tex)
   Fe3+ [extracellular space] <-> Fe3+ [periplasm]
   Genes: AY555_RS02275 [WP_066132893_1]

18. Formate transport via diffusion (extracellular to periplasm) (FORtex)
   Formate [extracellular space] <-> Formate [periplasm]
   Genes: AY555_RS02275 [WP_066132893_1]

19. Glycero-3-phosphoethanolamine transport via diffusion (extracellular to periplasm) (G3PEtex)
   Sn-Glycero-3-phosphoethanolamine [extracellular space] <-> Sn-Glycero-3-phosphoethanolamine [periplasm]

20. Glycerophoglycerol transport via diffusion (extracellular to periplasm) (G3PGtex)
   Glycerophosphoglycerol [extracellular space] <-> Glycerophosphoglycerol [periplasm]

21. D-glucuronat transport via diffusion (extracellular to periplasm) (GLCURtex)
   D-Glucuronate [extracellular space] <-> D-Glucuronate [periplasm]
   Genes: AY555_RS02275 [WP_066132893_1]

22. Glycerol transport via diffusion (extracellular to periplasm) (GLYCtex)
   Glycerol [extracellular space] <-> Glycerol [periplasm]
   Genes: AY555_RS02275 [WP_066132893_1]

23. Glycine transport via diffusion (extracellular to periplasm) (GLYtex)
   Glycine [extracellular space] <-> Glycine [periplasm]

24. H2O transport via diffusion (extracellular to periplasm) (H2Otex)
   H2O [extracellular space] <-> H2O [periplasm]
   Genes: AY555_RS02275 [WP_066132893_1] or AY555_RS07410 [WP_066135239_1] or AY555_RS07985 [WP_066135423_1] or pal [WP_066136778_1] (can also be spontaneous)

25. Hydrogen transport via diffusion (extracellular to periplasm) (H2tex)
   H2 [extracellular space] <-> H2 [periplasm]
   Genes: AY555_RS02275 [WP_066132893_1]

26. Mercury (Hg+2) transport via diffusion (extracellular to periplasm) (HG2tex)
   Hg2+ [extracellular space] <-> Hg2+ [periplasm]

27. L-histidine transport via diffusion (extracellular to periplasm) (HIStex)
   L-Histidine [extracellular space] <-> L-Histidine [periplasm]

28. Proton transport via diffusion (extracellular to periplasm) (Htex)
   H+ [extracellular space] <-> H+ [periplasm]
   Genes: AY555_RS02275 [WP_066132893_1]

29. Hypoxanthine transport via diffusion (extracellular to periplasm) (HYXNtex)
   Hypoxanthine [extracellular space] <-> Hypoxanthine [periplasm]
   Genes: AY555_RS02275 [WP_066132893_1]

30. L-isoleucine transport via diffusion (extracellular to periplasm) (ILEtex)
   L-Isoleucine [extracellular space] <-> L-Isoleucine [periplasm]
   Genes: AY555_RS02275 [WP_066132893_1]

31. Potassium transport via diffusion (extracellular to periplasm) (Ktex)
   Potassium [extracellular space] <-> Potassium [periplasm]
   Genes: AY555_RS02275 [WP_066132893_1]

32. L-leucine transport via diffusion (extracellular to periplasm) (LEUtex)
   L-Leucine [extracellular space] <-> L-Leucine [periplasm]
   Genes: AY555_RS02275 [WP_066132893_1]

33. L-lysine transport via diffusion (extracellular to periplasm) (LYStex)
   L-Lysine [extracellular space] <-> L-Lysine [periplasm]
   Genes: AY555_RS02275 [WP_066132893_1]

34. Methanol transport via diffusion (extracellular to periplasm) (MEOHtex)
   Methanol [extracellular space] <-> Methanol [periplasm]
   Genes: AY555_RS02275 [WP_066132893_1]

35. L-methionine transport via diffusion (extracellular to periplasm) (METtex)
   L-Methionine [extracellular space] <-> L-Methionine [periplasm]

36. Magnesium (Mg+2) transport via diffusion (extracellular to periplasm) (MG2tex)
   Magnesium [extracellular space] <-> Magnesium [periplasm]
   Genes: AY555_RS02275 [WP_066132893_1]

37. Manganese (Mn+2) transport via diffusion (extracellular to periplasm) (MNtex)
   Mn2+ [extracellular space] <-> Mn2+ [periplasm]
   Genes: AY555_RS02275 [WP_066132893_1]

38. Sodium transport via diffusion (extracellular to periplasm) (NAtex)
   Sodium [extracellular space] <-> Sodium [periplasm]
   Genes: AY555_RS02275 [WP_066132893_1]

39. Ammonia transport via diffusion (extracellular to periplasm) (NH4tex)
   Ammonium [extracellular space] <-> Ammonium [periplasm]
   Genes: AY555_RS02275 [WP_066132893_1] (can also be spontaneous)

40. Nickel transport via diffusion (extracellular to periplasm) (NI2tex)
   Nickel [extracellular space] <-> Nickel [periplasm]
   Genes: AY555_RS02275 [WP_066132893_1]

41. Nitrite transport via diffusion (extracellular to periplasm) (NO2tex)
   Nitrite [extracellular space] <-> Nitrite [periplasm]
   Genes: AY555_RS02275 [WP_066132893_1]

42. Nitrate transport via diffusion (extracellular to periplasm) (NO3tex)
   Nitrate [extracellular space] <-> Nitrate [periplasm]
   Genes: AY555_RS02275 [WP_066132893_1]

43. Phosphate transport via diffusion (extracellular to periplasm) (PItex)
   Phosphate [extracellular space] <-> Phosphate [periplasm]
   Genes: AY555_RS02275 [WP_066132893_1]

44. Propionate transport via diffusion (PPAtex)
   Propionate (n-C3:0) [extracellular space] <-> Propionate (n-C3:0) [periplasm]
   Genes: AY555_RS02275 [WP_066132893_1]

45. 3-phenylpropionate transport via diffusion (extracellular to periplasm) (PPPNtex)
   Phenylpropanoate [extracellular space] <-> Phenylpropanoate [periplasm]

46. Pyridoxamine transport via diffusion (extracellular) (PYDAMtex)
   Pyridoxamine [extracellular space] <-> Pyridoxamine [periplasm]

47. Pyruvate transport via diffusion (extracellular to periplasm) (PYRtex)
   Pyruvate [extracellular space] <-> Pyruvate [periplasm]
   Genes: AY555_RS02275 [WP_066132893_1]

48. L-serine transport via diffusion (extracellular to periplasm) (SERtex)
   L-Serine [extracellular space] <-> L-Serine [periplasm]

49. Sulfate transport via diffusion (extracellular to periplasm) (SO4tex)
   Sulfate [extracellular space] <-> Sulfate [periplasm]
   Genes: AY555_RS02275 [WP_066132893_1]

50. Succinate transport via diffusion (extracellular to periplasm) (SUCCtex)
   Succinate [extracellular space] <-> Succinate [periplasm]

51. D-tartrate transport via diffusion (extracellular to periplasm) (TARTRDtex)
   D-tartrate [extracellular space] <-> D-tartrate [periplasm]

52. Tetrathionate transport via diffusion extracellular to periplasm (TETtex)
   Tetrathionate [extracellular space] <-> Tetrathionate [periplasm]
   Genes: AY555_RS06775 [WP_066135044_1]

53. Thiosulfate transport via diffusion (extracellular to periplasm) (TSULtex)
   Thiosulfate [extracellular space] <-> Thiosulfate [periplasm]
   Genes: AY555_RS02275 [WP_066132893_1]

54. L-valine transport via diffusion (extracellular to periplasm) (VALtex)
   L-Valine [extracellular space] <-> L-Valine [periplasm]
   Genes: AY555_RS02275 [WP_066132893_1]

55. Zinc (Zn+2) transport via diffusion (extracellular to periplasm) (Zn2tex)
   Zinc [extracellular space] <-> Zinc [periplasm]
   Genes: AY555_RS02275 [WP_066132893_1]